Organism: Planctopirus hydrillae. Proteins placed by automatic annotation (unreviewed entries).

Sub-pathway: adenosylcobalamin from cob(II)yrinate a,c-diamide
Step 2 of 7: corrinoid adenosyltransferase (EC 2.5.1.17). Genes: A6X21_05610 (A0A1C3EC04)
  2 cob(II)yrinate a,c diamide + reduced [electron-transfer flavoprotein] + 2 ATP = 2 adenosylcob(III)yrinate a,c-diamide + 2 triphosphate + oxidized [electron-transfer flavoprotein] + 3 H(+) [RHEA:11528]
  2 cob(II)alamin + reduced [electron-transfer flavoprotein] + 2 ATP = 2 adenosylcob(III)alamin + 2 triphosphate + oxidized [electron-transfer flavoprotein] + 3 H(+) [RHEA:28671]
Step 7 of 7: adenosylcobinamide-GDP ribazoletransferase (EC 2.7.8.26). Genes: cobS (A6X21_12450, A0A1C3E5K4)
  alpha-ribazole + adenosylcob(III)inamide-GDP = adenosylcob(III)alamin + GMP + H(+) [RHEA:16049]
  alpha-ribazole 5'-phosphate + adenosylcob(III)inamide-GDP = adenosylcob(III)alamin 5'-phosphate + GMP + H(+) [RHEA:23560]

Pathway: adenosylcobalamin biosynthesis (cofactor biosynthesis) in Planctopirus hydrillae.
